Organism: Oryza sativa ssp. japonica
Source: MapMan bin assignment (PLAZA 5.0)

Genes assigned to this bin (1):
- LOC4334968 (pyruvate dehydrogenase E1 component subunit alpha-3, chloroplastic-like)

MapMan bin: Lipid metabolism > fatty acid biosynthesis > acetyl-CoA generation > plastidial pyruvate dehydrogenase complex > E1 pyruvate dehydrogenase subcomplex > subunit alpha
Identifier: 5.1.2.2.1.1
Parent bin: Lipid metabolism > fatty acid biosynthesis > acetyl-CoA generation > plastidial pyruvate dehydrogenase complex > E1 pyruvate dehydrogenase subcomplex
